Organism: Morus notabilis
Source: PlantRegMap
Method: promoter scan with the factor's binding motif, no further support

Genes with the motif in their promoter (1161):
L484_005540, L484_007943, L484_003460, L484_009368, L484_014501, L484_026270, L484_010676, L484_004087, L484_026030, L484_025232, L484_013359, L484_011511, L484_021852, L484_019936, L484_023309, L484_011835, L484_015461, L484_008475, L484_012961, L484_019551, L484_000350, L484_019805, L484_013720, L484_022899, L484_017975,
L484_027073, L484_013059, L484_013699, L484_014354, L484_009671, L484_012831, L484_022196, L484_008943, L484_019691, L484_005506, L484_009811, L484_022480, L484_016183, L484_014188, L484_027432, L484_005426, L484_021545, L484_010821, L484_002834, L484_016804, L484_017859, L484_015111, L484_018166, L484_012654, L484_023698,
L484_024204, L484_005649, L484_023624, L484_003325, L484_014753, L484_016364, L484_011867, L484_016514, L484_012158, L484_018067, L484_014291, L484_005329, L484_017441, L484_018097, Probable, L484_010746, L484_004748, L484_023046, L484_001624, L484_025183, L484_005068, L484_014543, L484_003927, L484_024974, L484_017929,
L484_017417, Aconitate, L484_011175, L484_026363, L484_014996, L484_011293, L484_007472, L484_026238, L484_001355, L484_019974, L484_011263, L484_027275, L484_027405, L484_026094, L484_014534, L484_023626, L484_004254, L484_009154, L484_000250, L484_015769, L484_026451, L484_012863, L484_016200, L484_027195, L484_006124,
L484_000238, L484_019641, L484_020945, L484_015382, L484_023653, L484_003376, L484_003935, L484_002205, L484_025284, L484_000442, L484_024702, L484_016285, L484_019560, L484_025233, L484_018701, L484_008398, L484_009886, L484_000872, L484_010763, L484_001441, L484_025847, L484_027461, L484_013069, L484_009676, L484_027170,
L484_024338, L484_013000, L484_005916, L484_024910, L484_006150, L484_008053, L484_014540, L484_014403, L484_015915, L484_015822, L484_013698, L484_015980, L484_004782, L484_005349, L484_011768, L484_008650, L484_021244, L484_022020, L484_004236, L484_020865, L484_011856, L484_009889, Glucose-6-phosphate/phosphate, L484_011922, L484_027059,
L484_008345, L484_007640, L484_013099, L484_017361, L484_018372, L484_014837, L484_003071, L484_025943, L484_014145, L484_015934, L484_024345, L484_006137, L484_015741, L484_008447, L484_001728, L484_011625, L484_020014, Splicing, L484_002866, L484_009451, L484_021523, L484_001848, L484_016398, L484_010239, L484_019228,
L484_006368, L484_000894, L484_008291, L484_012179, L484_015735, L484_020106, L484_005832, L484_011147, L484_013851, L484_001256, L484_004255, L484_004237, L484_008656, L484_001603, L484_006930, L484_025521, L484_009174, L484_002742, L484_019448, L484_027689, L484_002910, L484_004340, L484_000142, L484_015246, L484_026225,
L484_001606, L484_006080, L484_002125, L484_011523, L484_008595, L484_007030, L484_013324, L484_007060, L484_008846, L484_014995, L484_021400, L484_019201, L484_009791, L484_023865, L484_021622, L484_010917, L484_002918, L484_014633, L484_001415, L484_023791, L484_011136, L484_011291, L484_010715, L484_022502, L484_015222,
L484_013660, L484_008299, L484_015942, L484_002665, L484_010823, L484_009299, L484_023463, L484_021308, L484_010380, L484_010711, L484_005542, L484_013032, L484_021274, L484_018418, L484_023749, L484_001139, L484_004462, L484_010401, L484_007494, L484_016428, L484_010893, L484_017185, L484_006497, L484_013054, L484_027904,
L484_005314, L484_022740, L484_015619, L484_013887, L484_016851, L484_011941, L484_026428, L484_008220, L484_008194, L484_008645, L484_015286, L484_008452, L484_024773, L484_003650, L484_005170, L484_000797, L484_006225, L484_005822, L484_004903, L484_017717, L484_023627, L484_018535, L484_027830, L484_005110, L484_001383,
L484_002530, L484_015310, L484_004592, L484_009984, L484_021014, L484_022912, L484_019942, L484_027843, L484_023735, L484_019603, L484_014085, L484_014292, L484_017510, L484_021044, L484_027576, L484_015245, L484_017790, L484_011846, L484_009925, L484_022614, L484_026758, L484_007850, L484_019214, L484_019881, L484_018172,
L484_002135, L484_018667, L484_019727, L484_006143, L484_024385, L484_008388, L484_013382, L484_005291, L484_004141, L484_013273, L484_000513, L484_018298, L484_013951, L484_010283, L484_004580, L484_002829, L484_020246, L484_019447, L484_003515, L484_010591, L484_019768, L484_021613, L484_026592, L484_019669, L484_025341,
L484_007460, L484_027537, L484_013465, L484_021796, L484_005830, L484_027858, L484_018921, L484_011602, L484_026391, L484_015369, L484_004572, L484_001694, L484_013648, L484_003013, L484_002870, L484_000509, L484_022878, L484_020671, L484_000412, L484_010553, L484_014795, L484_005566, L484_019482, L484_017284, L484_002523,
L484_009893, L484_003546, L484_005487, L484_013419, L484_019941, L484_020505, L484_006157, L484_018220, L484_013433, L484_024666, L484_026962, L484_000768, L484_005176, L484_002326, L484_011402, L484_022348, L484_014908, L484_025785, L484_003644, L484_022678, L484_000736, L484_006114, L484_019544, L484_021353, L484_021212,
L484_005856, L484_020475, L484_020035, L484_019093, L484_000089, L484_008261, L484_010362, L484_025510, L484_008692, L484_003914, L484_027663, L484_021828, L484_009569, L484_021091, L484_019522, L484_018426, L484_010201, L484_025123, L484_011771, L484_025803, L484_012270, L484_019145, L484_004156, L484_014630, L484_007461,
L484_025317, L484_005763, L484_027420, L484_021085, L484_010387, L484_000944, L484_009691, L484_008409, L484_024328, L484_014383, L484_000853, L484_009008, L484_020591, L484_026720, L484_014282, L484_004535, L484_021983, L484_008627, L484_018951, L484_026399, L484_002167, L484_013871, L484_009961, L484_009560, L484_013890,
L484_012348, Disease, L484_000576, L484_019532, L484_025200, TMV, L484_023807, L484_010867, L484_013406, L484_000042, L484_024962, L484_024096, L484_007658, L484_017248, L484_015778, L484_008333, L484_001147, L484_026846, L484_003372, L484_007054, L484_016456, L484_015486, L484_010659, L484_020107, L484_007921,
L484_014062, L484_022426, L484_015785, L484_001184, L484_017120, L484_004279, L484_021330, L484_008195, L484_010348, L484_027183, L484_011302, L484_014487, L484_009630, L484_025810, L484_013416, L484_010704, L484_010611, L484_010914, L484_025012, L484_004208, L484_002663, L484_000119, L484_014222, L484_009013, L484_000652,
L484_013593, L484_015357, L484_023560, L484_012894, L484_002485, L484_010139, L484_027206, L484_013110, L484_026255, L484_015560, L484_014921, L484_027058, L484_024569, L484_009677, L484_004760, L484_004563, L484_024473, L484_022525, L484_011337, L484_002206, L484_020185, L484_002189, L484_001315, L484_010755, L484_001599,
L484_005000, L484_017928, L484_003880, L484_006495, L484_024309, L484_019593, L484_004661, L484_017116, L484_023195, L484_012127, L484_016072, L484_014167, L484_010043, L484_008553, L484_017517, L484_004138, L484_011252, L484_020147, L484_012965, L484_023114, L484_005405, L484_027376, L484_016230, L484_007716, L484_024709,
L484_027680, L484_018243, L484_020830, L484_015682, L484_025032, L484_009316, L484_011463, L484_015313, L484_007208, L484_006911, L484_006877, L484_006387, L484_004460, L484_000610, L484_014496, L484_015048, L484_018733, L484_026820, L484_013758, L484_012940, L484_002148, L484_010968, L484_005438, L484_019812, L484_018638,
L484_025457, L484_006917, L484_027379, L484_025188, L484_001970, L484_021419, L484_016695, L484_004684, L484_021598, L484_005347, L484_017461, L484_010089, L484_003867, L484_027255, L484_023175, L484_000178, L484_010360, L484_001185, L484_008531, L484_020959, L484_022925, L484_011133, L484_006332, L484_024642, L484_027863,
L484_027497, L484_020042, L484_015943, L484_025329, L484_019962, L484_002277, L484_018107, L484_009151, L484_011860, L484_014289, L484_019493, L484_022581, L484_001841, L484_003926, L484_019789, L484_015683, L484_021273, L484_023623, L484_012402, L484_020234, L484_025180, L484_027746, L484_024479, L484_020715, L484_002165,
L484_008426, L484_022696, L484_013418, L484_015814, L484_013348, L484_013027, L484_025138, L484_019706, L484_026600, L484_012497, L484_026902, L484_012012, L484_025925, L484_023398, L484_007647, L484_014133, L484_014185, L484_008021, L484_027862, L484_010761, L484_015120, L484_003739, L484_012861, L484_001681, L484_027331,
L484_023767, L484_015754, L484_017556, L484_014236, L484_022482, L484_008192, L484_021492, L484_002380, L484_008563, L484_013615, L484_004533, L484_015835, L484_002654, L484_012905, L484_005009, L484_006789, L484_019663, L484_022820, L484_025902, L484_001766, L484_016601, L484_021736, L484_007262, L484_010946, L484_016086,
L484_004524, L484_012823, L484_026309, L484_001244, L484_025201, L484_026269, L484_007244, L484_009847, L484_018844, L484_000779, L484_018316, L484_002416, L484_004776, L484_027733, L484_014005, L484_018729, L484_006398, L484_025475, L484_023536, L484_027928, L484_000374, L484_023885, L484_000784, L484_014861, L484_021184,
L484_000819, L484_024718, L484_021778, L484_009343, L484_026722, L484_019137, L484_016481, L484_014429, L484_019337, L484_009803, L484_001166, L484_017481, L484_017039, L484_010984, L484_017102, L484_011422, L484_009712, L484_023569, L484_017186, L484_005207, L484_007618, L484_008555, L484_003041, L484_010585, L484_019495,
L484_024029, L484_014367, L484_012797, L484_012511, L484_004207, L484_017798, L484_006266, L484_017783, L484_022415, L484_005669, L484_014616, L484_009207, L484_021048, L484_024481, L484_027956, L484_002298, L484_026670, L484_001981, L484_005276, L484_006802, L484_002198, L484_021397, L484_008676, L484_019659, L484_011096,
L484_025702, L484_019773, L484_013499, L484_005210, L484_007453, L484_007481, L484_008424, L484_016752, L484_020143, L484_000781, L484_020624, L484_019110, L484_015633, L484_009060, L484_003533, L484_013992, L484_018656, L484_020303, L484_020971, L484_006628, L484_011825, L484_015485, L484_024465, L484_019061, L484_005057,
L484_013942, L484_022033, L484_013967, L484_006492, L484_012666, L484_013558, L484_013459, L484_011142, L484_016493, L484_023506, L484_027035, L484_005208, L484_024608, L484_005995, L484_008659, L484_016720, L484_027975, L484_014460, L484_022289, L484_018771, L484_012816, L484_001123, L484_024107, L484_017076, L484_017023,
L484_009792, L484_004200, L484_003058, L484_022000, L484_015252, L484_015639, L484_000244, L484_020793, L484_002697, L484_026310, L484_027548, L484_018512, L484_005433, L484_015758, L484_020935, L484_027931, L484_006576, L484_012944, L484_006586, L484_010311, L484_018399, L484_026028, L484_024394, L484_007908, L484_010240,
L484_005186, L484_003545, L484_003841, L484_016701, L484_008680, L484_014545, L484_005939, L484_005809, L484_001630, L484_020056, L484_018452, L484_002406, L484_005543, L484_004338, Uncharacterized, L484_022768, L484_005124, L484_008982, L484_007946, L484_022517, L484_005633, L484_018852, L484_009300, L484_004523, L484_020260,
L484_002079, L484_007338, L484_005243, L484_013274, L484_022041, L484_023762, L484_008950, L484_013897, L484_027081, L484_019425, L484_026759, L484_009214, L484_013445, L484_005324, L484_009620, L484_008649, L484_025498, L484_027540, L484_027656, L484_013420, L484_027615, L484_020364, L484_011668, L484_020491, L484_004612,
L484_004646, L484_023120, L484_022577, L484_013493, L484_023419, L484_023494, L484_022736, L484_008535, L484_002157, L484_015178, L484_019898, L484_006916, L484_023889, L484_012145, L484_010833, L484_026669, L484_007325, L484_017476, L484_028040, L484_005539, L484_017879, L484_010179, L484_013087, L484_013538, L484_019719,
L484_024594, L484_022414, L484_011889, L484_010558, L484_020988, L484_011126, L484_022871, L484_015138, Chalcone, L484_024970, L484_027060, L484_016309, L484_024992, L484_020269, L484_020485, L484_027873, L484_019638, L484_006123, L484_016540, L484_006184, L484_014159, L484_011424, L484_025996, L484_024352, L484_003001,
L484_017603, L484_027817, L484_022068, L484_011185, L484_008886, L484_021463, L484_009732, L484_013727, L484_006909, L484_005745, L484_023420, L484_011840, L484_018516, L484_003173, L484_002238, L484_018201, L484_020912, L484_028054, L484_000919, L484_008665, L484_007141, L484_028078, L484_023961, L484_027621, L484_027942,
L484_000466, L484_013974, L484_007945, L484_007781, L484_007700, L484_017271, L484_009486, L484_018760, F-box/WD-40, L484_009062, L484_010100, L484_003968, L484_021484, L484_026863, Protein, L484_013899, L484_012054, L484_004860, L484_020114, L484_017867, L484_008590, L484_025147, L484_026233, L484_024441, L484_007118,
L484_004704, L484_006540, L484_028048, L484_000351, L484_024293, L484_016560, L484_006322, L484_020218, L484_024852, L484_026375, L484_023591, L484_023083, UDP-glycosyltransferase, L484_022277, L484_022869, L484_005823, L484_018150, L484_026963, L484_008519, L484_009305, L484_009806, L484_020026, L484_006016, L484_023346, L484_023053,
L484_024092, L484_001678, L484_001708, L484_023648, L484_027512, L484_014813, L484_018817, L484_025322, L484_015125, L484_008284, L484_015845, L484_014229, L484_006646, L484_012898, L484_010747, L484_016527, L484_019947, tRNA, L484_025578, L484_008332, L484_013462, L484_002381, L484_026553, L484_012095, L484_016683,
L484_007878, L484_013592, L484_005143, L484_019350, L484_019676, L484_021172, L484_021287, L484_006165, L484_007052, L484_014572, L484_005668, L484_005973, L484_018106, L484_018416, L484_010065, L484_008036, L484_008007, L484_007088, L484_001436, L484_025417, L484_014183, L484_003221, L484_015949, L484_016670, L484_010131,
L484_022336, Putative, L484_011848, L484_002333, L484_003129, L484_015636, L484_009837, L484_024435, L484_002192, L484_007641, L484_017384, L484_004126, L484_020540, L484_023005, L484_004862, L484_007248, L484_016224, L484_021102, L484_007216, L484_021082, L484_023721, L484_017818, L484_005625, L484_015350, L484_014212,
L484_003345, L484_001098, L484_025023, L484_027280, L484_019531, L484_024956, L484_008611, L484_016932, L484_015875, L484_016865, L484_002239, L484_013417, L484_008631, L484_011831, L484_007243, L484_018634, L484_025596, L484_001479, L484_015231, L484_009731, L484_021751, L484_005136, L484_009624, L484_011732, L484_007760,
L484_019920, L484_013880, L484_023667, L484_014551, L484_002992, L484_006635, L484_011016, L484_020061, L484_021283, L484_007697, L484_000482, L484_011674, L484_018623, L484_024115, L484_006148, L484_026344, L484_007528, L484_027589, L484_023513, L484_022347, L484_021132, L484_027308, L484_009383, L484_027974, Germin-like,
L484_017574, L484_024120, L484_009044, L484_021360, L484_001875, L484_012509, L484_004430, L484_015294, L484_005787, L484_013117, L484_024051, L484_007263, L484_022741, L484_014498, L484_011425, L484_010739, L484_006401, L484_004471, L484_017794, L484_024558, L484_021338, Polyubiquitin, L484_010882, L484_014559, L484_016130,
L484_010273, L484_015470, L484_019059, L484_010399, L484_015895, L484_026515, L484_018508, L484_022560, L484_002065, L484_019253, L484_020040, L484_004635, L484_026944, L484_001934, L484_006811, L484_002089, L484_007159, L484_025463, L484_005076, L484_015892, L484_006853, L484_004194, L484_006426, L484_010037, L484_003912,
L484_010028, L484_006369, L484_011883, L484_003658, L484_016975, L484_026295, L484_020758, L484_000828, L484_021551, L484_020451, L484_016084

Regulon: L484_009053 targets
